7,8-dihydroneopterin triphosphate biosynthesis in Citrobacter telavivensis

Class: Cofactor biosynthesis. Proteins placed by automatic annotation (unreviewed entries).

Sub-pathway: 7,8-dihydroneopterin triphosphate from GTP
Step 1 of 1: GTP cyclohydrolase I (EC 3.5.4.16). Genes: folE (GBB84_12645, A0A6L5E8C6), GBB84_28745 (A0A6L5EJF1)
  GTP + H2O = 7,8-dihydroneopterin 3'-triphosphate + formate + H(+) [RHEA:17473]
